# Pantoea agglomerans FC61912-B

Carbohydrate-active enzymes of this genome, by CAZy family (locus or protein name [GenBank protein]).
Taxonomy ID: 549
Lineage: cellular organisms; Bacteria; Pseudomonadati; Pseudomonadota; Gammaproteobacteria; Enterobacterales; Erwiniaceae; Pantoea; group; Pantoea agglomerans
Glycoside Hydrolases (GH) in 53 proteins; GlycosylTransferases (GT) in 55 proteins; Carbohydrate Esterases (CE) in 3 proteins; Carbohydrate-Binding Modules (CBM) in 10 proteins

GH1
  RM153_12285 [WNK47580.1]
  RM153_03860 [WNK49508.1]
  RM153_03770 [WNK49490.1]
  RM153_19380 [WNK51006.1]
  RM153_19905 (AscB) [WNK51102.1]
GH1+GT4
  RM153_14200 [WNK47931.1]
GH2
  RM153_14995 [WNK48085.1]
GH3
  RM153_11985 (NagZ) [WNK47522.1]
  RM153_13410 (BglX) [WNK47789.1]
GH8
  RM153_18555 [WNK48730.1]
GH13
  RM153_07755 (AmyA) [WNK50218.1]
  RM153_01725 [WNK49108.1]
  RM153_10405 (TreY) [WNK47236.1]
GH15
  RM153_13450 [WNK47797.1]
  RM153_09590 [WNK47083.1]
GH19
  RM153_05635 [WNK49817.1]
GH20
  RM153_13425 [WNK47792.1]
  RM153_16880 [WNK48430.1]
GH23
  RM153_04870 (MltF) [WNK49681.1]
  RM153_03535 (MltC) [WNK49446.1]
  RM153_08095 [WNK50284.1]
  RM153_11385 [WNK47410.1]
  RM153_16290 (SltY) [WNK48327.1]
  RM153_11800 (EmtA) [WNK47486.1]
  RM153_22115 [WNK51203.1]
GH23+CBM50+CBM50
  RM153_15365 (MltD) [WNK48154.1]
GH24
  RM153_15130 [WNK48110.1]
  RM153_08045 [WNK50274.1]
GH28
  RM153_17430 [WNK50650.1]
GH31
  RM153_03330 [WNK49407.1]
GH32
  RM153_23225 [WNK51419.1]
GH33
  RM153_15780 [WNK48229.1]
GH37
  RM153_11730 (TreA) [WNK47472.1]
  RM153_03435 (TreF) [WNK50541.1]
GH42
  RM153_21000 [WNK50821.1]
GH43
  RM153_15860 [WNK48243.1]
GH73
  RM153_12115 (FlgJ) [WNK47547.1]
GH77
  RM153_01700 (MalQ) [WNK49103.1]
  RM153_20450 (MalQ) [WNK50718.1]
GH102
  RM153_03985 (MltA) [WNK49528.1]
GH103
  RM153_04260 (MltB) [WNK49582.1]
GH104
  RM153_23530 [WNK51606.1]
GH105
  RM153_12015 [WNK47527.1]
GH186
  RM153_06095 [WNK49906.1]
  RM153_12270 [WNK50611.1]
GHnc
  RM153_23840 [WNK51662.1]
  RM153_12040 (YceG) [WNK47532.1]
GT1
  RM153_20655 [WNK50755.1]
GT2
  RM153_06710 [WNK50023.1]
  RM153_06625 [WNK50006.1]
  RM153_07685 [WNK50204.1]
  RM153_00630 [WNK48902.1]
  RM153_12715 [WNK47656.1]
  RM153_18575 (BcsA) [WNK48734.1]
  RM153_06705 [WNK50022.1]
  RM153_06630 [WNK50007.1]
  RM153_00610 [WNK48898.1]
  RM153_12340 [WNK47591.1]
  RM153_12265 (MdoH) [WNK47577.1]
  RM153_18525 (BcsA) [WNK48724.1]
  RM153_22850 (ArnC) [WNK51492.1]
GT4
  RM153_00675 [WNK48910.1]
  RM153_06650 [WNK50011.1]
  RM153_06635 [WNK50008.1]
  RM153_00620 [WNK48900.1]
  RM153_03625 [WNK50542.1]
GT4+GT4
  RM153_06700 [WNK50021.1]
GT5
  RM153_01620 (GlgA) [WNK49088.1]
GT8
  RM153_06935 [WNK50064.1]
  RM153_00635 [WNK48903.1]
GT9
  RM153_00625 (RfaQ) [WNK48901.1]
  RM153_11870 [WNK47499.1]
  RM153_00650 (RfaF) [WNK48906.1]
  RM153_00645 (RfaC) [WNK48905.1]
  RM153_11860 [WNK47497.1]
  RM153_18735 [WNK48764.1]
GT17
  RM153_07700 [WNK50207.1]
GT19
  RM153_15495 (LpxB) [WNK48175.1]
GT20
  RM153_07890 (OtsA) [WNK50244.1]
  RM153_19545 [WNK51036.1]
GT26
  RM153_18405 (WecG) [WNK48701.1]
GT28
  RM153_15960 (MurG) [WNK48263.1]
GT30
  RM153_00615 (WaaA) [WNK48899.1]
GT35
  RM153_01695 (MalP) [WNK49102.1]
  RM153_01625 (GlgP) [WNK49089.1]
  RM153_20445 (MalP) [WNK50717.1]
GT51
  RM153_01785 (MrcA) [WNK49120.1]
  RM153_04975 (PbpC) [WNK49701.1]
  RM153_15645 (MrcB) [WNK48204.1]
  RM153_17235 (MtgA) [WNK48495.1]
GT56
  RM153_18415 [WNK48703.1]
GT81
  RM153_07545 [WNK50178.1]
GT83
  RM153_22835 (ArnT) [WNK51489.1]
GT84+GH189+GH94
  RM153_02950 [WNK49337.1]
GT101
  RM153_09780 [WNK47118.1]
GT119
  RM153_15965 (FtsW) [WNK48264.1]
  RM153_14065 (MrdB) [WNK50624.1]
GT120
  RM153_18410 (WzyE) [WNK48702.1]
GT121
  RM153_03630 [WNK49464.1]
GT122
  RM153_06620 [WNK50005.1]
GTnc
  RM153_09565 [WNK47078.1]
CE4
  RM153_15320 (PuuE) [WNK48147.1]
CE9
  RM153_13920 (NagA) [WNK47885.1]
CE11
  RM153_15930 (LpxC) [WNK48257.1]
CBM48+GH13
  RM153_10400 (TreZ) [WNK47235.1]
  RM153_01605 (GlgB) [WNK49085.1]
  RM153_10410 (GlgX) [WNK47237.1]
  RM153_01610 (GlgX) [WNK49086.1]
CBM50
  RM153_08230 (MepM) [WNK50310.1]
  RM153_14805 (LysM) [WNK48048.1]
  RM153_04215 (NlpD) [WNK49573.1]
  RM153_07485 [WNK50167.1]
CBM50+CBM50
  RM153_02520 (AmiB) [WNK49255.1]